A KEGG organism pathway
Organism: Methanothermobacter tenebrarum (Prokaryotes > Archaea > Methanobacteriota > Methanothermobacter)
Derived from the reference map by orthology, which does not show that the pathway is active here.

## Reactions
- D-Glucose 1-phosphate => dTDP-glucose. dTTP + D-Glucose 1-phosphate <=> Diphosphate + dTDP-glucose (R02328, EC 2.7.7.24). Catalysed by glucose-1-phosphate thymidylyltransferase: MTTB_12010; UDP-N-acetylglucosamine diphosphorylase / glucose-1-phosphate thymidylyltransferase / UDP-N-acetylgalactosamine diphosphorylase / glucosamine-1-phosphate N-acetyltransferase / galactosamine-1-phosphate N-acetyltransferase: MTTB_12600.
- dTDP-glucose => dTDP-4-oxo-6-deoxy-D-glucose. dTDP-glucose <=> dTDP-4-oxo-6-deoxy-D-glucose + H2O (R06513, EC 4.2.1.46). Catalysed by dTDP-glucose 4,6-dehydratase: MTTB_08030, MTTB_12030.

The pathway described above: Acarbose and validamycin biosynthesis - Methanothermobacter tenebrarum
KEGG pathway mtee00525
Class: Metabolism > Biosynthesis of other secondary metabolites
